A KEGG organism pathway
Organism: Aureibacter tunicatorum (Prokaryotes > Bacteria > Bacteroidota > Aureibacter)
Genes are placed on KEGG's reference pathway by orthology. The organism may not use every step.

## Genes
* AUTU_10490: RNA polymerase sigma factor RpoD [K03086]
* rpoN (AUTU_38780): RNA polymerase sigma-54 factor [K03092]

Name of this pathway: Flagellar assembly - Aureibacter tunicatorum
KEGG pathway atk02040
Class: Cellular Processes > Cell motility
